Organism: Cenchrus purpureus
Source: MapMan bin assignment (PLAZA 5.0)

Component RNPS1 (2):
GWHGAORA046293 GWHGAORA030083

Component SRm160 (2):
GWHGAORA027072, GWHGAORA055423

Component PYM (3):
GWHGAORA027014, GWHGAORA027021, GWHGAORA055371

Component ACINUS (4):
GWHGAORA006271, GWHGAORA027729, GWHGAORA049634, GWHGAORA056210

Component PININ (3):
GWHGAORA051312 GWHGAORA051322 GWHGAORA019318

MapMan bin: Protein biosynthesis > mRNA quality control > Exon Junction complex (EJC) > peripheral components
Identifier: 17.3.1.2
Parent bin: Protein biosynthesis > mRNA quality control > Exon Junction complex (EJC)
Child terms with annotated genes: Protein biosynthesis > mRNA quality control > Exon Junction complex (EJC) > peripheral components > component RNPS1 (2); Protein biosynthesis > mRNA quality control > Exon Junction complex (EJC) > peripheral components > component SRm160 (2); Protein biosynthesis > mRNA quality control > Exon Junction complex (EJC) > peripheral components > component PYM (3); Protein biosynthesis > mRNA quality control > Exon Junction complex (EJC) > peripheral components > component ACINUS (4); Protein biosynthesis > mRNA quality control > Exon Junction complex (EJC) > peripheral components > component PININ (3)
